A KEGG organism pathway
Organism: Limnospira platensis (Prokaryotes > Bacteria > Cyanobacteriota > Limnospira)
Genes are placed on KEGG's reference pathway by orthology. The organism may not use every step.

## Genes
  dnaE (NIES39_D01160): DNA polymerase III alpha subunit [K02337; EC 2.7.7.7]
  dnaX (NIES39_D01990): DNA polymerase III gamma/tau subunit [K02343; EC 2.7.7.7]
  holB (NIES39_O04690): DNA polymerase III delta prime subunit [K02341; EC 2.7.7.7]
  holA (NIES39_D00170): DNA polymerase III delta subunit [K02340; EC 2.7.7.7]
  dnaN (NIES39_A07190): DNA polymerase III beta subunit [K02338; EC 2.7.7.7]
  dnaB (NIES39_M02320): replicative DNA helicase [K02314; EC 5.6.2.3]
  dnaG (NIES39_E03020): DNA primase [K02316; EC 2.7.7.101]
  ssb (NIES39_K03160): single-stranded DNA-binding protein [K03111]
  rnhA (NIES39_D06160): ribonuclease H [K03469; EC 3.1.26.4]
  rnhB (NIES39_J05390): ribonuclease HII [K03470; EC 3.1.26.4]
  lig (NIES39_J04090): DNA ligase [K01972; EC 6.5.1.2]

This pathway is DNA replication - Limnospira platensis.
KEGG pathway arp03030
Class: Genetic Information Processing > Replication and repair

A complex network of interacting proteins and enzymes is required for DNA replication. Generally, DNA replication follows a multistep enzymatic pathway. At the DNA replication fork, a DNA helicase (DnaB or MCM complex) precedes the DNA synthetic machinery and unwinds the duplex parental DNA in cooperation with the SSB or RPA. On the leading strand, replication occurs continuously in a 5 to 3 direction, whereas on the lagging strand, DNA replication occurs discontinuously by synthesis and joining of short Okazaki fragments. In prokaryotes, the leading strand replication apparatus consists of a DNA polymerase (pol III core), a sliding clamp (beta), and a clamp loader (gamma delta complex). The DNA primase (DnaG) is needed to form RNA primers. Normally, during replication of the lagging-strand DNA template, an RNA primer is removed either by an RNase H or by the 5 to 3 exonuclease activity of DNA pol I, and the DNA ligase joins the Okazaki fragments. In eukaryotes, three DNA polymerases (alpha, delta, and epsilon) have been identified. DNA primase forms a permanent complex with DNA polymerase alpha. PCNA and RFC function as a clamp and a clamp loader. FEN 1 and RNase H1 remove the RNA from the Okazaki fragments and DNA ligase I joins the DNA.
